1032071.3 (emmamglass/PATHGENN): Nicotinate and nicotinamide metabolism
Organism: Arcobacter thermotolerans D2610
11 reactions and 14 genes.
The model file names no subsystems; reactions are grouped by the subsystem or pathway that their identifiers have in BiGG, VMH, KEGG or MetaCyc, so a group may be only a fragment of its pathway.
Gene identifiers with a prefix, such as acre:ACRYA_1468, appear to be sequence matches in KEGG and can belong to other species.

reaction | equation | compartment | EC | gene rule | PMID
Nicotinamide-D-ribonucleotide amidohydrolase | H2O + Nicotinamide ribonucleotide <-> Nicotinate ribonucleotide + NH3 | cytosol | 3.5.1.42 | acre:ACRYA_1468 or camu:CA2015_2966 | -
Nicotinate Phosphoribosyltransferase | PPi + Nicotinate ribonucleotide <-> Niacin + PRPP | cytosol | 2.4.2.11 | aaxa:NCTC10138_01451 | -
Nicotinate D-ribonucleotide phosphohydrolase | H2O + Nicotinate ribonucleotide -> Nicotinate D-ribonucleoside + Phosphate | cytosol | 3.1.3.5 | sva:SVA_2528 or acre:ACRYA_1935 or mdv:C5Q96_06450 | -
Atp:Nicotinamide-Nucleotide Adenylyltransferase, Nucleus | ATP + Nicotinate ribonucleotide -> PPi + Deamido-NAD | cytosol | 2.7.7.1, 2.7.7.18 | afc:AFAEC_0206 or acre:ACRYA_1737 | -
Nad(+) Synthetase | NH3 + Deamido-NAD + ATP -> NAD + PPi + AMP + 2 H+ | cytosol | 6.3.1.5, 6.3.5.1 | acre:ACRYA_1049 | -
L-Aspartate Oxidase | O2 + L-Aspartate -> H2O2 + Iminoaspartate | cytosol | 1.4.3.16 | acre:ACRYA_0912 | -
Quinolinate Synthase | Glycerone-phosphate + Iminoaspartate -> Quinolinate + 2 H2O + Phosphate + H+ | cytosol | 2.5.1.72 | saga:M5M_19155 or acre:ACRYA_0210 | -
Nicotinamide ribonucleotide phosphohydrolase | H2O + Nicotinamide ribonucleotide <-> N-Ribosylnicotinamide + Phosphate | cytosol | 3.1.3.5 | sva:SVA_2528 or acre:ACRYA_1935 or mdv:C5Q96_06450 | -
Methylitaconate delta2-delta3-isomerase | Methylitaconate <-> Dimethylmaleic acid | cytosol | 5.3.3.6 | dku:Desku_3124 | -
Rxnbwi-19.X | ATP + NAD <-> NADP + ADP + H+ | cytosol | 2.7.1.23 | acre:ACRYA_0301 | -
Atp:Nicotinamide-Nucleotide Adenylyltransferase, Nucleus | ATP + Nicotinamide ribonucleotide <-> NAD + PPi | cytosol | 2.7.7.1, 2.7.7.18 | afc:AFAEC_0206 or acre:ACRYA_1737 | -

Genes: acre:ACRYA_1049, saga:M5M_19155, acre:ACRYA_0210, acre:ACRYA_1468, camu:CA2015_2966, aaxa:NCTC10138_01451, acre:ACRYA_0912, sva:SVA_2528, acre:ACRYA_1935, mdv:C5Q96_06450, dku:Desku_3124, acre:ACRYA_0301, afc:AFAEC_0206, acre:ACRYA_1737